# mitochondrial complex IV deficiency nuclear type 10

Organism: Mus musculus
Source: Rat Genome Database disease ontology annotations
Evidence codes: ISO sequence orthology

A COX deficiency, benign infantile mitochondrial myopathy that has material basis in homozygous mutation in the COX14 gene on chromosome 12q13.12.

Genes annotated directly (1):
- Cox14 (cytochrome c oxidase assembly protein 14): ISO from ClinVar; ISO from OMIM

Identifier: DOID:0070496
Synonyms: MC4DN10
Parent terms: is a autosomal recessive disease; is a COX deficiency, benign infantile mitochondrial myopathy
